N-acetylneuraminate degradation in Streptobacillus felis

Class: Amino-sugar metabolism. Proteins placed by automatic annotation (unreviewed entries).

Sub-pathway: D-fructose 6-phosphate from N-acetylneuraminate
Step 3 of 5: N-acylglucosamine-6-phosphate 2-epimerase (EC 5.1.3.9). Genes: nanE (HP397_05985, A0A7Z0PHI8)
  an N-acyl-D-glucosamine 6-phosphate = an N-acyl-D-mannosamine 6-phosphate [RHEA:23932]
Step 5 of 5: glucosamine-6-phosphate deaminase (EC 3.5.99.6). Genes: nagB (HP397_04845, A0A7Z0PH41)
  alpha-D-glucosamine 6-phosphate + H2O = beta-D-fructose 6-phosphate + NH4(+) [RHEA:12172]
